RNA processing > pre-RNA splicing > U2-type-intron-specific major spliceosome > U2 small nuclear ribonucleoprotein particle (snRNP) > splicing factor 3A complex > component SF3A3
Cucumis sativus, MapMan bin assignment (MapMan store resource 536)

Identifier: 16.1.1.2.3.3
Parent bin: RNA processing > pre-RNA splicing > U2-type-intron-specific major spliceosome > U2 small nuclear ribonucleoprotein particle (snRNP) > splicing factor 3A complex

Genes assigned to this bin (1):
- csav3_3g027880
